Organism: Salvia bowleyana
Source: MapMan bin assignment (PLAZA 5.0)

Component ASH2 (1):
SalBow8G4383

Component RBL (1):
SalBow4G0418

Component WDR5 (2):
SalBow3G3920, SalBow4G2517

Auxiliary component S2Lb (1):
SalBow3G2189

MapMan bin: Chromatin organisation > post-translational histone modification > histone lysine methylation > COMPASS histone trimethylation complex
Identifier: 12.3.3.1
Parent bin: Chromatin organisation > post-translational histone modification > histone lysine methylation
Child terms with annotated genes: Chromatin organisation > post-translational histone modification > histone lysine methylation > COMPASS histone trimethylation complex > component ASH2 (1); Chromatin organisation > post-translational histone modification > histone lysine methylation > COMPASS histone trimethylation complex > component RBL (1); Chromatin organisation > post-translational histone modification > histone lysine methylation > COMPASS histone trimethylation complex > component WDR5 (2); Chromatin organisation > post-translational histone modification > histone lysine methylation > COMPASS histone trimethylation complex > auxiliary component S2Lb (1)
